Organism: Mus musculus (translated from human by orthology)
Evidence: text mining, prediction, high-throughput screens or automatic expansion of pathway diagrams; not curated as such by hand

Text-mined or predicted regulation:
- Transcription factors without a cited paper, each regulates transcription of [this gene product]: Cebpa, E2f1, Esr1, Ets1, Foxa1, Gata2, Gata3, Hnf4a, Stat1 [PAZAR, DoRothEA confidence D]

Target: Rab22a
Identifier: P35285
Protein name: Ras-related protein Rab-22A